Phosphonate and phosphinate metabolism in Cryptosporidium parvum (strain Iowa II)
Subsystem of Path2Models BMID000000141179, a genome-scale metabolic model of Cryptosporidium parvum (strain Iowa II). It holds 2 reactions and 2 genes.
The model assigns no subsystems; reactions are grouped by the KEGG pathway of their KEGG reaction, so a group may be only a fragment of its pathway. Arrows are two-way because the pipeline did not curate directions.

reaction | equation | compartment | EC | gene rule | PMID
CMP-2-aminoethylphosphonate:1,2-diacylglycerol ethanolaminephosphotransferase | H(+) + CMP + Diacylglyceryl-2-aminoethylphosphonate ⇌ 1,2-diacyl-sn-glycerol + CMP-2-aminoethylphosphonate | intracellular | 2.7.8.1 | cgd4_2790 | -
CTP:ethanolamine-phosphate cytidylyltransferase | H(+) + diphosphate(3-) + CMP-2-aminoethylphosphonate ⇌ (2-aminoethyl)phosphonic acid zwitterion + CTP(3-) | intracellular | 2.7.7.14 | cgd7_2950 | -